One subsystem of EMBL GEMs Xuhuaishuia manganoxidans DY6 4, a genome-scale metabolic model of Xuhuaishuia manganoxidans DY6 4: 5 reactions and 6 genes.
The model file names no subsystems; reactions are grouped by the subsystem or pathway that their identifiers have in BiGG, VMH, KEGG or MetaCyc, so a group may be only a fragment of its pathway.

1. Malate synthase, EC 2.3.3.9
   Acetyl-CoA + Glyoxylate + H2O → CoA + H+ + L-Malate  (cytosol)
   Genes: WP_076980599.1

2. Malic enzyme (NADP), EC 1.1.1.40
   L-Malate + NADP+ → CO2 + NADPH + Pyruvate  (cytosol)
   Genes: WP_076981141.1

3. Inorganic diphosphatase, EC 3.6.1.1
   H2O + Diphosphate → H+ + 2 Phosphate  (cytosol)
   Genes: WP_076979261.1 or WP_076980666.1 or WP_076981196.1

4. Inorganic triphosphatase, EC 3.6.1.25
   H2O + Inorganic triphosphate → H+ + Phosphate + Diphosphate  (cytosol)
   Genes: WP_076980666.1 or WP_076981196.1

5. Phosphoenolpyruvate carboxykinase, EC 4.1.1.49
   ATP + Oxaloacetate → ADP + CO2 + Phosphoenolpyruvate  (cytosol)
   Genes: WP_076980122.1

Subsystem: Anaplerotic Reactions